Organism: Neobacillus thermocopriae. Proteins placed by automatic annotation (unreviewed entries).

Sub-pathway: D-glyceraldehyde 3-phosphate and glycerone phosphate from D-glucose
Step 2 of 4: glucose-6-phosphate isomerase (EC 5.3.1.9). Genes: pgi (G4Z05_09595, A0A6B3TS00)
  alpha-D-glucose 6-phosphate = beta-D-fructose 6-phosphate [RHEA:11816]
Step 3 of 4: 6-phosphofructokinase (EC 2.7.1.11). Genes: pfkA (G4Z05_05975, A0A6B3TP98)
  beta-D-fructose 6-phosphate + ATP = beta-D-fructose 1,6-bisphosphate + ADP + H(+) [RHEA:16109]

Sub-pathway: D-glyceraldehyde 3-phosphate from glycerone phosphate
Step 1 of 1: triose-phosphate isomerase (EC 5.3.1.1). Genes: tpiA (G4Z05_00295, A0A6B3TL49)
  D-glyceraldehyde 3-phosphate = dihydroxyacetone phosphate [RHEA:18585]

Sub-pathway: pyruvate from D-glyceraldehyde 3-phosphate
Step 2 of 5: phosphoglycerate kinase (EC 2.7.2.3). Genes: pgk (G4Z05_00300, A0A6B3TKB2)
  (2R)-3-phosphoglycerate + ATP = (2R)-3-phospho-glyceroyl phosphate + ADP [RHEA:14801]
Step 3 of 5: phosphoglycerate mutase (2,3-diphosphoglycerate-dependent) (EC 5.4.2.11); phosphoglycerate mutase (2,3-diphosphoglycerate-independent) (EC 5.4.2.12). Genes: gpmI (G4Z05_00290, A0A6B3TMA5)
  (2R)-2-phosphoglycerate = (2R)-3-phosphoglycerate [RHEA:15901]
Step 4 of 5: phosphopyruvate hydratase (EC 4.2.1.11). Genes: eno (G4Z05_00285, A0A6B3TM74)
  (2R)-2-phosphoglycerate = phosphoenolpyruvate + H2O [RHEA:10164]
Step 5 of 5: pyruvate kinase (EC 2.7.1.40). Genes: pyk (G4Z05_05970, A0A6B3TQS7)
  pyruvate + ATP = phosphoenolpyruvate + ADP + H(+) [RHEA:18157]

Pathway: glycolysis (carbohydrate degradation) in Neobacillus thermocopriae.
